Cell Envelope Biosynthesis in Sphingomonas laterariae LNB2
Subsystem of EMBL GEMs Sphingomonas laterariae LNB2, a genome-scale metabolic model of Sphingomonas laterariae LNB2. It holds 115 reactions and 45 genes.
The model file names no subsystems; reactions are grouped by the subsystem or pathway that their identifiers have in BiGG, VMH, KEGG or MetaCyc, so a group may be only a fragment of its pathway.

1. 3-oxoacyl-[acyl-carrier-protein] reductase (n-C4:0) (3OAR40), EC 1.1.1.100
   Acetoacetyl-ACP + H+ + NADPH ⇌ (3R)-3-Hydroxyacyl-[acyl-carrier protein] + NADP+  (cytosol)
   Genes: WP_089217741.1 or WP_089217759.1 or WP_089219040.1 or WP_089219192.1 or WP_089220521.1

2. 3-hydroxyacyl-[acyl-carrier-protein] dehydratase (n-C4:0) (3HAD40), EC 4.2.1.58
   (3R)-3-Hydroxyacyl-[acyl-carrier protein] → But-2-enoyl-[acyl-carrier protein] + H2O  (cytosol)
   Genes: WP_089219257.1

3. Enoyl-[acyl-carrier-protein] reductase (NADH) (n-C4:0) (EAR40x), EC 2.3.1.-
   But-2-enoyl-[acyl-carrier protein] + H+ + NADH → Butyryl-ACP (n-C4:0ACP) + NAD+  (cytosol)
   Genes: WP_089218604.1 or WP_089219781.1

4. 3-oxoacyl-[acyl-carrier-protein] synthase (n-C6:0) (3OAS60), EC 2.3.1.86
   Butyryl-ACP (n-C4:0ACP) + H+ + Malonyl-[acyl-carrier protein] → 3-Oxohexanoyl-[acyl-carrier protein] + Acyl carrier protein + CO2  (cytosol)
   Genes: WP_089217990.1 or WP_089219690.1

5. 3-oxoacyl-[acyl-carrier-protein] reductase (n-C6:0) (3OAR60), EC 2.3.1.86
   3-Oxohexanoyl-[acyl-carrier protein] + H+ + NADPH ⇌ (R)-3-Hydroxyhexanoyl-[acyl-carrier protein] + NADP+  (cytosol)
   Genes: WP_089217741.1 or WP_089217759.1 or WP_089219040.1 or WP_089219192.1 or WP_089220521.1

6. 3-hydroxyacyl-[acyl-carrier-protein] dehydratase (n-C6:0) (3HAD60), EC 4.2.1.59
   (R)-3-Hydroxyhexanoyl-[acyl-carrier protein] → H2O + Trans-Hex-2-enoyl-[acyl-carrier protein]  (cytosol)
   Genes: WP_089219257.1

7. Enoyl-[acyl-carrier-protein] reductase (NADH) (n-C6:0) (EAR60x), EC 2.3.1.-
   H+ + NADH + Trans-Hex-2-enoyl-[acyl-carrier protein] → Hexanoyl-ACP (n-C6:0ACP) + NAD+  (cytosol)
   Genes: WP_089218604.1 or WP_089219781.1

8. 3-oxoacyl-[acyl-carrier-protein] synthase (n-C8:0) (3OAS80), EC 2.3.1.86
   H+ + Hexanoyl-ACP (n-C6:0ACP) + Malonyl-[acyl-carrier protein] → 3-Oxooctanoyl-[acyl-carrier protein] + Acyl carrier protein + CO2  (cytosol)
   Genes: WP_089217990.1 or WP_089219690.1

9. 3-oxoacyl-[acyl-carrier-protein] reductase (n-C8:0) (3OAR80), EC 2.3.1.86
   3-Oxooctanoyl-[acyl-carrier protein] + H+ + NADPH ⇌ (R)-3-Hydroxyoctanoyl-[acyl-carrier protein] + NADP+  (cytosol)
   Genes: WP_089217741.1 or WP_089217759.1 or WP_089219040.1 or WP_089219192.1 or WP_089220521.1

10. 3-hydroxyacyl-[acyl-carrier-protein] dehydratase (n-C8:0) (3HAD80), EC 4.2.1.59
   (R)-3-Hydroxyoctanoyl-[acyl-carrier protein] → H2O + Trans-Oct-2-enoyl-[acyl-carrier protein]  (cytosol)
   Genes: WP_089219257.1

11. Enoyl-[acyl-carrier-protein] reductase (NADH) (n-C8:0) (EAR80x), EC 2.3.1.-
   H+ + NADH + Trans-Oct-2-enoyl-[acyl-carrier protein] → NAD+ + Octanoyl-ACP (n-C8:0ACP)  (cytosol)
   Genes: WP_089218604.1 or WP_089219781.1

12. 3-oxoacyl-[acyl-carrier-protein] synthase (n-C10:0) (3OAS100), EC 2.3.1.86
   H+ + Malonyl-[acyl-carrier protein] + Octanoyl-ACP (n-C8:0ACP) → 3-Oxodecanoyl-[acyl-carrier protein] + Acyl carrier protein + CO2  (cytosol)
   Genes: WP_089217990.1 or WP_089219690.1

13. 3-oxoacyl-[acyl-carrier-protein] reductase (n-C10:0) (3OAR100), EC 2.3.1.86
   3-Oxodecanoyl-[acyl-carrier protein] + H+ + NADPH ⇌ (R)-3-Hydroxydecanoyl-[acyl-carrier protein] + NADP+  (cytosol)
   Genes: WP_089217741.1 or WP_089217759.1 or WP_089219040.1 or WP_089219192.1 or WP_089220521.1

14. 3-hydroxyacyl-[acyl-carrier-protein] dehydratase (n-C10:0) (3HAD100), EC 4.2.1.59
   (R)-3-Hydroxydecanoyl-[acyl-carrier protein] → H2O + Trans-Dec-2-enoyl-[acyl-carrier protein]  (cytosol)
   Genes: WP_089219257.1

15. Enoyl-[acyl-carrier-protein] reductase (NADH) (n-C10:0) (EAR100x), EC 2.3.1.-
   H+ + NADH + Trans-Dec-2-enoyl-[acyl-carrier protein] → Decanoyl-ACP (n-C10:0ACP) + NAD+  (cytosol)
   Genes: WP_089218604.1 or WP_089219781.1

16. 3-oxoacyl-[acyl-carrier-protein] synthase (n-C12:0) (3OAS120), EC 2.3.1.86
   Decanoyl-ACP (n-C10:0ACP) + H+ + Malonyl-[acyl-carrier protein] → 3-Oxododecanoyl-[acyl-carrier protein] + Acyl carrier protein + CO2  (cytosol)
   Genes: WP_089217990.1 or WP_089219690.1

17. 3-oxoacyl-[acyl-carrier-protein] reductase (n-C12:0) (3OAR120), EC 2.3.1.86
   3-Oxododecanoyl-[acyl-carrier protein] + H+ + NADPH ⇌ (R)-3-Hydroxydodecanoyl-[acyl-carrier protein] + NADP+  (cytosol)
   Genes: WP_089217741.1 or WP_089217759.1 or WP_089219040.1 or WP_089219192.1 or WP_089220521.1

18. 3-hydroxyacyl-[acyl-carrier-protein] dehydratase (n-C12:0) (3HAD120), EC 4.2.1.59
   (R)-3-Hydroxydodecanoyl-[acyl-carrier protein] → H2O + Trans-Dodec-2-enoyl-[acyl-carrier protein]  (cytosol)
   Genes: WP_089219257.1

19. Enoyl-[acyl-carrier-protein] reductase (NADH) (n-C12:0) (EAR120x), EC 2.3.1.-
   H+ + NADH + Trans-Dodec-2-enoyl-[acyl-carrier protein] → Dodecanoyl-ACP (n-C12:0ACP) + NAD+  (cytosol)
   Genes: WP_089218604.1 or WP_089219781.1

20. 3-oxoacyl-[acyl-carrier-protein] synthase (n-C14:0) (3OAS140), EC 2.3.1.86
   Dodecanoyl-ACP (n-C12:0ACP) + H+ + Malonyl-[acyl-carrier protein] → 3-Oxotetradecanoyl-[acyl-carrier protein] + Acyl carrier protein + CO2  (cytosol)
   Genes: WP_089217990.1 or WP_089219690.1

21. 3-oxoacyl-[acyl-carrier-protein] reductase (n-C14:0) (3OAR140), EC 2.3.1.86
   3-Oxotetradecanoyl-[acyl-carrier protein] + H+ + NADPH ⇌ (R)-3-Hydroxytetradecanoyl-[acyl-carrier protein] + NADP+  (cytosol)
   Genes: WP_089217741.1 or WP_089217759.1 or WP_089219040.1 or WP_089219192.1 or WP_089220521.1

22. 3-hydroxyacyl-[acyl-carrier-protein] dehydratase (n-C14:0) (3HAD140), EC 4.2.1.59
   (R)-3-Hydroxytetradecanoyl-[acyl-carrier protein] → H2O + Trans-Tetradec-2-enoyl-[acyl-carrier protein]  (cytosol)
   Genes: WP_089219257.1

23. Enoyl-[acyl-carrier-protein] reductase (NADH) (n-C14:0) (EAR140x), EC 2.3.1.-
   H+ + NADH + Trans-Tetradec-2-enoyl-[acyl-carrier protein] → Myristoyl-ACP (n-C14:0ACP) + NAD+  (cytosol)
   Genes: WP_089218604.1 or WP_089219781.1

24. 3-oxoacyl-[acyl-carrier-protein] synthase (n-C16:0) (3OAS160), EC 2.3.1.86
   H+ + Malonyl-[acyl-carrier protein] + Myristoyl-ACP (n-C14:0ACP) → 3-Oxohexadecanoyl-[acyl-carrier protein] + Acyl carrier protein + CO2  (cytosol)
   Genes: WP_089217990.1 or WP_089219690.1

25. 3-oxoacyl-[acyl-carrier-protein] reductase (n-C16:0) (3OAR160), EC 2.3.1.86
   3-Oxohexadecanoyl-[acyl-carrier protein] + H+ + NADPH ⇌ R-3-hydroxypalmitoyl-[acyl-carrier protein] + NADP+  (cytosol)
   Genes: WP_089217741.1 or WP_089217759.1 or WP_089219040.1 or WP_089219192.1 or WP_089220521.1

26. 3-hydroxyacyl-[acyl-carrier-protein] dehydratase (n-C16:0) (3HAD160), EC 4.2.1.59
   R-3-hydroxypalmitoyl-[acyl-carrier protein] → H2O + Trans-Hexadec-2-enoyl-[acyl-carrier protein]  (cytosol)
   Genes: WP_089219257.1

27. Enoyl-[acyl-carrier-protein] reductase (NADH) (n-C16:0) (EAR160x), EC 1.3.1.9
   H+ + NADH + Trans-Hexadec-2-enoyl-[acyl-carrier protein] → NAD+ + Palmitoyl-ACP (n-C16:0ACP)  (cytosol)
   Genes: WP_089218604.1 or WP_089219781.1

28. 3-oxoacyl-[acyl-carrier-protein] synthase (n-C18:0) (3OAS180), EC 2.3.1.41
   H+ + Malonyl-[acyl-carrier protein] + Palmitoyl-ACP (n-C16:0ACP) → 3-Oxooctadecanoyl-[acyl-carrier protein] + Acyl carrier protein + CO2  (cytosol)
   Genes: WP_089217990.1 or WP_089219690.1

29. 3-oxoacyl-[acyl-carrier-protein] reductase (n-C18:0) (3OAR180), EC 1.1.1.100
   3-Oxooctadecanoyl-[acyl-carrier protein] + H+ + NADPH ⇌ (R)-3-Hydroxyoctadecanoyl-[acyl-carrier protein] + NADP+  (cytosol)
   Genes: WP_089217741.1 or WP_089217759.1 or WP_089219040.1 or WP_089219192.1 or WP_089220521.1

30. 3-hydroxyacyl-[acyl-carrier-protein] dehydratase (n-C18:0) (3HAD180), EC 4.2.1.61
   (R)-3-Hydroxyoctadecanoyl-[acyl-carrier protein] → H2O + Trans-octadec-2-enoyl-[acyl-carrier protein]  (cytosol)
   Genes: WP_089219257.1

31. Enoyl-[acyl-carrier-protein] reductase (NADH) (n-C18:0) (EAR180x), EC 1.3.1.9
   H+ + NADH + Trans-octadec-2-enoyl-[acyl-carrier protein] → NAD+ + Octadecanoyl-ACP (n-C18:0ACP)  (cytosol)
   Genes: WP_089218604.1 or WP_089219781.1

32. Enoyl-[acyl-carrier-protein] reductase (NADPH) (n-C18:0) (EAR180y), EC 1.3.1.10
   H+ + NADPH + Trans-octadec-2-enoyl-[acyl-carrier protein] → NADP+ + Octadecanoyl-ACP (n-C18:0ACP)  (cytosol)
   Genes: WP_037444209.1 or WP_089219781.1

33. Acyl-[acyl-carrier-protein] synthetase (n-C14:0) (AACPS1), EC 6.2.1.20
   Acyl carrier protein + ATP + Tetradecanoate (n-C14:0) → AMP + Myristoyl-ACP (n-C14:0ACP) + Diphosphate  (cytosol)
   Genes: WP_089218786.1

34. Acyl-[acyl-carrier-protein] synthetase  (n-C14:1) (AACPS2), EC 6.2.1.20
   Acyl carrier protein + ATP + Tetradecenoate (n-C14:1) → AMP + Diphosphate + Cis-tetradec-7-enoyl-[acyl-carrier protein] (n-C14:1)  (cytosol)
   Genes: WP_089218786.1

35. 3-oxoacyl-[acyl-carrier-protein] synthase (n-C16:1) (3OAS161), EC 2.3.1.41
   H+ + Malonyl-[acyl-carrier protein] + Cis-tetradec-7-enoyl-[acyl-carrier protein] (n-C14:1) → 3-oxo-cis-palm-9-eoyl-[acyl-carrier protein] + Acyl carrier protein + CO2  (cytosol)
   Genes: WP_089217990.1 or WP_089219690.1

36. 3-oxoacyl-[acyl-carrier-protein] reductase (n-C16:1) (3OAR161), EC 1.1.1.100
   3-oxo-cis-palm-9-eoyl-[acyl-carrier protein] + H+ + NADPH → (R)-3-hydroxy-cis-palm-9-eoyl-[acyl-carrier protein] + NADP+  (cytosol)
   Genes: WP_089217741.1 or WP_089217759.1 or WP_089219040.1 or WP_089219192.1 or WP_089220521.1

37. 3-hydroxyacyl-[acyl-carrier-protein] dehydratase (n-C16:1) (3HAD161), EC 4.2.1.61
   (R)-3-hydroxy-cis-palm-9-eoyl-[acyl-carrier protein] → H2O + Trans-3-cis-9-palmitoleoyl-[acyl-carrier protein]  (cytosol)
   Genes: WP_089219257.1

38. Enoyl-[acyl-carrier-protein] reductase (NADH) (n-C16:1) (EAR161x), EC 1.3.1.9
   H+ + NADH + Trans-3-cis-9-palmitoleoyl-[acyl-carrier protein] → Cis-hexadec-9-enoyl-[acyl-carrier protein] (n-C16:1) + NAD+  (cytosol)
   Genes: WP_089218604.1 or WP_089219781.1

39. 3-oxoacyl-[acyl-carrier-protein] synthase (n-C18:1) (3OAS181), EC 2.3.1.179
   H+ + Cis-hexadec-9-enoyl-[acyl-carrier protein] (n-C16:1) + Malonyl-[acyl-carrier protein] → 3-oxo-cis-vacc-11-enoyl-[acyl-carrier protein] + Acyl carrier protein + CO2  (cytosol)
   Genes: WP_089217990.1 or WP_089219690.1

40. 3-oxoacyl-[acyl-carrier-protein] reductase (n-C18:1) (3OAR181), EC 1.1.1.100
   3-oxo-cis-vacc-11-enoyl-[acyl-carrier protein] + H+ + NADPH → (R)-3-hydroxy-cis-vacc-11-enoyl-[acyl-carrier protein] + NADP+  (cytosol)
   Genes: WP_089217741.1 or WP_089217759.1 or WP_089219040.1 or WP_089219192.1 or WP_089220521.1

41. 3-hydroxyacyl-[acyl-carrier-protein] dehydratase (n-C18:1) (3HAD181), EC 4.2.1.61
   (R)-3-hydroxy-cis-vacc-11-enoyl-[acyl-carrier protein] → H2O + Trans-3-cis-11-vacceoyl-[acyl-carrier protein]  (cytosol)
   Genes: WP_089219257.1

42. Enoyl-[acyl-carrier-protein] reductase (NADH) (n-C18:1) (EAR181x), EC 1.3.1.9
   H+ + NADH + Trans-3-cis-11-vacceoyl-[acyl-carrier protein] → NAD+ + Cis-octadec-11-enoyl-[acyl-carrier protein] (n-C18:1)  (cytosol)
   Genes: WP_089218604.1 or WP_089219781.1

43. Enoyl-[acyl-carrier-protein] reductase (NADPH) (n-C18:1) (EAR181y), EC 1.3.1.10
   H+ + NADPH + Trans-3-cis-11-vacceoyl-[acyl-carrier protein] → NADP+ + Cis-octadec-11-enoyl-[acyl-carrier protein] (n-C18:1)  (cytosol)
   Genes: WP_037444209.1 or WP_089219781.1

44. Acyl-[acyl-carrier-protein] synthetase  (n-C16:0) (AACPS3), EC 6.2.1.20
   Acyl carrier protein + ATP + Hexadecanoate (n-C16:0) → AMP + Palmitoyl-ACP (n-C16:0ACP) + Diphosphate  (cytosol)
   Genes: WP_089218786.1

45. Acyl-[acyl-carrier-protein] synthetase  (n-C16:1) (AACPS4)
   Acyl carrier protein + ATP + Hexadecenoate (n-C16:1) → AMP + Cis-hexadec-9-enoyl-[acyl-carrier protein] (n-C16:1) + Diphosphate  (cytosol)
   Genes: WP_089218786.1

46. Acyl-[acyl-carrier-protein] synthetase  (n-C18:1) (AACPS5)
   Acyl carrier protein + ATP + Octadecenoate (n-C18:1) → AMP + Cis-octadec-11-enoyl-[acyl-carrier protein] (n-C18:1) + Diphosphate  (cytosol)
   Genes: WP_089218786.1

47. Acyl-[acyl-carrier-protein] synthetase  (n-C18:0) (AACPS6), EC 6.2.1.20
   Acyl carrier protein + ATP + Octadecanoate (n-C18:0) → AMP + Octadecanoyl-ACP (n-C18:0ACP) + Diphosphate  (cytosol)
   Genes: WP_089218786.1

48. Acyl-[acyl-carrier-protein] synthetase  (n-C12:0) (AACPS7), EC 6.2.1.
   Acyl carrier protein + ATP + Dodecanoate (n-C12:0) → AMP + Dodecanoyl-ACP (n-C12:0ACP) + Diphosphate  (cytosol)
   Genes: WP_089218786.1

49. Acyl-[acyl-carrier-protein] synthetase  (n-C8:0) (AACPS9), EC 6.2.1.
   Acyl carrier protein + ATP + Octanoate (n-C8:0) → AMP + Octanoyl-ACP (n-C8:0ACP) + Diphosphate  (cytosol)
   Genes: WP_089218786.1

50. Enoyl-[acyl-carrier-protein] reductase (NADPH) (n-C16:1) (EAR161y), EC 1.3.1.10
   H+ + NADPH + Trans-3-cis-9-palmitoleoyl-[acyl-carrier protein] → Cis-hexadec-9-enoyl-[acyl-carrier protein] (n-C16:1) + NADP+  (cytosol)
   Genes: WP_037444209.1 or WP_089219781.1

51. Enoyl-[acyl-carrier-protein] reductase (NADPH) (n-C16:0) (EAR160y), EC 1.3.1.10
   H+ + NADPH + Trans-Hexadec-2-enoyl-[acyl-carrier protein] → NADP+ + Palmitoyl-ACP (n-C16:0ACP)  (cytosol)
   Genes: WP_037444209.1 or WP_089219781.1

52. Enoyl-[acyl-carrier-protein] reductase (NADPH) (n-C14:0) (EAR140y), EC 2.3.1.86
   H+ + NADPH + Trans-Tetradec-2-enoyl-[acyl-carrier protein] → Myristoyl-ACP (n-C14:0ACP) + NADP+  (cytosol)
   Genes: WP_037444209.1 or WP_089219781.1

53. Enoyl-[acyl-carrier-protein] reductase (NADPH) (n-C12:0) (EAR120y), EC 2.3.1.86
   H+ + NADPH + Trans-Dodec-2-enoyl-[acyl-carrier protein] → Dodecanoyl-ACP (n-C12:0ACP) + NADP+  (cytosol)
   Genes: WP_037444209.1 or WP_089219781.1

54. Enoyl-[acyl-carrier-protein] reductase (NADPH) (n-C10:0) (EAR100y), EC 2.3.1.86
   H+ + NADPH + Trans-Dec-2-enoyl-[acyl-carrier protein] → Decanoyl-ACP (n-C10:0ACP) + NADP+  (cytosol)
   Genes: WP_037444209.1 or WP_089219781.1

55. Trans-2-decenoyl-ACP isomerase (T2DECAI)
   Trans-Dec-2-enoyl-[acyl-carrier protein] ⇌ Cis-dec-3-enoyl-[acyl-carrier protein] (n-C10:1)  (cytosol)
   Genes: WP_089219257.1

56. 3-oxoacyl-[acyl-carrier-protein] synthase (n-C12:1) (3OAS121), EC 2.3.1.41
   Cis-dec-3-enoyl-[acyl-carrier protein] (n-C10:1) + H+ + Malonyl-[acyl-carrier protein] → 3-oxo-cis-dodec-5-enoyl-[acyl-carrier protein] + Acyl carrier protein + CO2  (cytosol)
   Genes: WP_089217990.1 or WP_089219690.1

57. 3-oxoacyl-[acyl-carrier-protein] reductase (n-C12:1) (3OAR121), EC 1.1.1.100
   3-oxo-cis-dodec-5-enoyl-[acyl-carrier protein] + H+ + NADPH → (R)-3-hydroxy-cis-dodec-5-enoyl-[acyl-carrier protein] + NADP+  (cytosol)
   Genes: WP_089217741.1 or WP_089217759.1 or WP_089219040.1 or WP_089219192.1 or WP_089220521.1

58. 3-hydroxyacyl-[acyl-carrier-protein] dehydratase (n-C12:1) (3HAD121), EC 4.2.1.61
   (R)-3-hydroxy-cis-dodec-5-enoyl-[acyl-carrier protein] → H2O + Trans-3-cis-5-dodecenoyl-[acyl-carrier protein]  (cytosol)
   Genes: WP_089219257.1

59. Enoyl-[acyl-carrier-protein] reductase (NADH) (n-C12:1) (EAR121x), EC 1.3.1.9
   H+ + NADH + Trans-3-cis-5-dodecenoyl-[acyl-carrier protein] → Cis-dodec-5-enoyl-[acyl-carrier protein] (n-C12:1) + NAD+  (cytosol)
   Genes: WP_089218604.1 or WP_089219781.1

60. 3-oxoacyl-[acyl-carrier-protein] synthase (n-C14:1) (3OAS141), EC 2.3.1.41
   Cis-dodec-5-enoyl-[acyl-carrier protein] (n-C12:1) + H+ + Malonyl-[acyl-carrier protein] → 3-oxo-cis-myristol-7-eoyl-[acyl-carrier protein] + Acyl carrier protein + CO2  (cytosol)
   Genes: WP_089217990.1 or WP_089219690.1

61. 3-oxoacyl-[acyl-carrier-protein] reductase (n-C14:1) (3OAR141), EC 1.1.1.100
   3-oxo-cis-myristol-7-eoyl-[acyl-carrier protein] + H+ + NADPH → (R)-3-hydroxy-cis-myristol-7-eoyl-[acyl-carrier protein] + NADP+  (cytosol)
   Genes: WP_089217741.1 or WP_089217759.1 or WP_089219040.1 or WP_089219192.1 or WP_089220521.1

62. 3-hydroxyacyl-[acyl-carrier-protein] dehydratase (n-C14:1) (3HAD141), EC 4.2.1.61
   (R)-3-hydroxy-cis-myristol-7-eoyl-[acyl-carrier protein] → H2O + Trans-3-cis-7-myristoleoyl-[acyl-carrier protein]  (cytosol)
   Genes: WP_089219257.1

63. Enoyl-[acyl-carrier-protein] reductase (NADH) (n-C14:1) (EAR141x), EC 1.3.1.9
   H+ + NADH + Trans-3-cis-7-myristoleoyl-[acyl-carrier protein] → NAD+ + Cis-tetradec-7-enoyl-[acyl-carrier protein] (n-C14:1)  (cytosol)
   Genes: WP_089218604.1 or WP_089219781.1

64. Enoyl-[acyl-carrier-protein] reductase (NADPH) (n-C14:1) (EAR141y), EC 1.3.1.10
   H+ + NADPH + Trans-3-cis-7-myristoleoyl-[acyl-carrier protein] → NADP+ + Cis-tetradec-7-enoyl-[acyl-carrier protein] (n-C14:1)  (cytosol)
   Genes: WP_037444209.1 or WP_089219781.1

65. Enoyl-[acyl-carrier-protein] reductase (NADPH) (n-C12:1) (EAR121y), EC 1.3.1.10
   H+ + NADPH + Trans-3-cis-5-dodecenoyl-[acyl-carrier protein] → Cis-dodec-5-enoyl-[acyl-carrier protein] (n-C12:1) + NADP+  (cytosol)
   Genes: WP_037444209.1 or WP_089219781.1

66. Enoyl-[acyl-carrier-protein] reductase (NADPH) (n-C8:0) (EAR80y), EC 2.3.1.86
   H+ + NADPH + Trans-Oct-2-enoyl-[acyl-carrier protein] → NADP+ + Octanoyl-ACP (n-C8:0ACP)  (cytosol)
   Genes: WP_037444209.1 or WP_089219781.1

67. Enoyl-[acyl-carrier-protein] reductase (NADPH) (n-C6:0) (EAR60y), EC 2.3.1.86
   H+ + NADPH + Trans-Hex-2-enoyl-[acyl-carrier protein] → Hexanoyl-ACP (n-C6:0ACP) + NADP+  (cytosol)
   Genes: WP_037444209.1 or WP_089219781.1

68. Enoyl-[acyl-carrier-protein] reductase (NADPH) (n-C4:0) (EAR40y), EC 2.3.1.86
   But-2-enoyl-[acyl-carrier protein] + H+ + NADPH → Butyryl-ACP (n-C4:0ACP) + NADP+  (cytosol)
   Genes: WP_037444209.1 or WP_089219781.1

69. D-alanine-D-alanine ligase (reversible) (ALAALAr), EC 6.3.2.4
   2 D-Alanine + ATP ⇌ ADP + D-Alanyl-D-alanine + H+ + Phosphate  (cytosol)
   Genes: WP_089218192.1

70. UDP-N-acetylmuramoyl-L-alanyl-D-glutamyl-meso-2,6-diaminopimeloyl-D-alanyl-D-alanine synthetase (UGMDDS), EC 6.3.2.10
   D-Alanyl-D-alanine + ATP + UDP-N-acetylmuramoyl-L-alanyl-D-gamma-glutamyl-meso-2,6-diaminopimelate → ADP + H+ + Phosphate + UDP-N-acetylmuramoyl-L-alanyl-D-glutamyl-meso-2,6-diaminopimeloyl-D-alanyl-D-alanine  (cytosol)
   Genes: WP_089218304.1

71. Phospho-N-acetylmuramoyl-pentapeptide-transferase (meso-2,6-diaminopimelate) (PAPPT3), EC 2.7.8.13
   Undecaprenyl phosphate + UDP-N-acetylmuramoyl-L-alanyl-D-glutamyl-meso-2,6-diaminopimeloyl-D-alanyl-D-alanine → Undecaprenyl-diphospho-N-acetylmuramoyl-L-alanyl-D-glutamyl-meso-2,6-diaminopimeloyl-D-alanyl-D-alanine + UMP  (cytosol)
   Genes: WP_089218186.1

72. UDP-N-acetylglucosamine-N-acetylmuramyl-(pentapeptide)pyrophosphoryl-undecaprenol N-acetylglucosamine transferase (UAGPT3), EC 2.4.1.227
   UDP-N-acetyl-D-glucosamine + Undecaprenyl-diphospho-N-acetylmuramoyl-L-alanyl-D-glutamyl-meso-2,6-diaminopimeloyl-D-alanyl-D-alanine → H+ + Undecaprenyl-diphospho-N-acetylmuramoyl-(N-acetylglucosamine)-L-ala-D-glu-meso-2,6-diaminopimeloyl-D-ala-D-ala + UDP  (cytosol)
   Genes: WP_089218189.1

73. Ethanolamine ammonia-lyase (ETHAAL), EC 4.3.1.7
   Ethanolamine → Acetaldehyde + Ammonium  (cytosol)

74. Fatty-acid-CoA ligase (decanoate transport via vectoral Co-A coupling) (FACOAL100t2pp)
   ATP [cytosol] + CoA [cytosol] + Decanoate (n-C10:0) [periplasm] + H+ [periplasm] → AMP [cytosol] + Decanoyl-CoA (n-C10:0CoA) [cytosol] + H+ [cytosol] + Diphosphate [cytosol]
   Genes: WP_089217757.1 or WP_089218503.1 or WP_089220294.1 or WP_089221143.1

75. Fatty-acid-CoA ligase (dodecanoate transport via vectoral Co-A coupling) (FACOAL120t2pp)
   ATP [cytosol] + CoA [cytosol] + Dodecanoate (n-C12:0) [periplasm] + H+ [periplasm] → AMP [cytosol] + Dodecanoyl-CoA (n-C12:0CoA) [cytosol] + H+ [cytosol] + Diphosphate [cytosol]
   Genes: WP_089217757.1 or WP_089218503.1 or WP_089220294.1 or WP_089221143.1

76. Fatty-acid-CoA ligase (tetradecanoate transport via vectoral Co-A coupling) (FACOAL140t2pp)
   ATP [cytosol] + CoA [cytosol] + H+ [periplasm] + Tetradecanoate (n-C14:0) [periplasm] → AMP [cytosol] + H+ [cytosol] + Diphosphate [cytosol] + Tetradecanoyl-CoA (n-C14:0CoA) [cytosol]
   Genes: WP_089217757.1 or WP_089218503.1 or WP_089220294.1 or WP_089221143.1

77. Fatty-acid-CoA ligase (tetradecenoate transport via vectoral Co-A coupling) (FACOAL141t2pp)
   ATP [cytosol] + CoA [cytosol] + H+ [periplasm] + Tetradecenoate (n-C14:1) [periplasm] → AMP [cytosol] + H+ [cytosol] + Diphosphate [cytosol] + Tetradecenoyl-CoA (n-C14:1CoA) [cytosol]
   Genes: WP_089217757.1 or WP_089218503.1 or WP_089221143.1

78. Fatty-acid-CoA ligase (hexadecanoate transport via vectoral Co-A coupling) (FACOAL160t2pp)
   ATP [cytosol] + CoA [cytosol] + H+ [periplasm] + Hexadecanoate (n-C16:0) [periplasm] → AMP [cytosol] + H+ [cytosol] + Palmitoyl-CoA (n-C16:0CoA) [cytosol] + Diphosphate [cytosol]
   Genes: WP_089217757.1 or WP_089218503.1 or WP_089220294.1 or WP_089221143.1

79. Fatty-acid-CoA ligase (hexadecenoate transport via vectoral Co-A coupling) (FACOAL161t2pp)
   ATP [cytosol] + CoA [cytosol] + H+ [periplasm] + Hexadecenoate (n-C16:1) [periplasm] → AMP [cytosol] + H+ [cytosol] + Hexadecenoyl-CoA (n-C16:1CoA) [cytosol] + Diphosphate [cytosol]
   Genes: WP_089217757.1 or WP_089218503.1 or WP_089221143.1

80. Fatty-acid-CoA ligase (octadecanoate transport via vectoral Co-A coupling) (FACOAL180t2pp)
   ATP [cytosol] + CoA [cytosol] + H+ [periplasm] + Octadecanoate (n-C18:0) [periplasm] → AMP [cytosol] + H+ [cytosol] + Diphosphate [cytosol] + Stearoyl-CoA (n-C18:0CoA) [cytosol]
   Genes: WP_089217757.1 or WP_089218503.1 or WP_089221143.1

81. Fatty-acid-CoA ligase (octadecenoate transport via vectoral Co-A coupling) (FACOAL181t2pp)
   ATP [cytosol] + CoA [cytosol] + H+ [periplasm] + Octadecenoate (n-C18:1) [periplasm] → AMP [cytosol] + H+ [cytosol] + Octadecenoyl-CoA (n-C18:1CoA) [cytosol] + Diphosphate [cytosol]
   Genes: WP_089217757.1 or WP_089218503.1 or WP_089221143.1

82. Fatty-acid-CoA ligase (hexanoate transport via vectoral Co-A coupling) (FACOAL60t2pp)
   ATP [cytosol] + CoA [cytosol] + H+ [periplasm] + Hexanoate (n-C6:0) [periplasm] → AMP [cytosol] + H+ [cytosol] + Hexanoyl-CoA (n-C6:0CoA) [cytosol] + Diphosphate [cytosol]
   Genes: WP_089217757.1 or WP_089218503.1 or WP_089220294.1 or WP_089221143.1

83. Fatty-acid-CoA ligase (octanoate transport via vectoral Co-A coupling) (FACOAL80t2pp)
   ATP [cytosol] + CoA [cytosol] + H+ [periplasm] + Octanoate (n-C8:0) [periplasm] → AMP [cytosol] + H+ [cytosol] + Octanoyl-CoA (n-C8:0CoA) [cytosol] + Diphosphate [cytosol]
   Genes: WP_089217757.1 or WP_089218503.1 or WP_089220294.1 or WP_089221143.1

84. Fatty-acid-CoA thioesterase (octanoate) (FACOAE80)
   H2O + Octanoyl-CoA (n-C8:0CoA) → CoA + H+ + Octanoate (n-C8:0)  (cytosol)

85. Glucosamine-1-phosphate N-acetyltransferase (G1PACT), EC 2.3.1.157
   Acetyl-CoA + D-Glucosamine 1-phosphate → N-Acetyl-D-glucosamine 1-phosphate + CoA + H+  (cytosol)
   Genes: WP_089217690.1 or WP_089218346.1 or WP_089221104.1

86. UDP-N-acetylglucosamine diphosphorylase (UAGDP), EC 2.7.7.23
   N-Acetyl-D-glucosamine 1-phosphate + H+ + UTP → Diphosphate + UDP-N-acetyl-D-glucosamine  (cytosol)
   Genes: WP_089217690.1 or WP_089218346.1 or WP_089221104.1

87. UDP-N-acetylglucosamine 1-carboxyvinyltransferase (UAGCVT), EC 2.5.1.7
   Phosphoenolpyruvate + UDP-N-acetyl-D-glucosamine → Phosphate + UDP-N-acetyl-3-O-(1-carboxyvinyl)-D-glucosamine  (cytosol)
   Genes: WP_089221436.1

88. UDP-N-acetylenolpyruvoylglucosamine reductase (UAPGR), EC 1.3.1.98
   H+ + NADPH + UDP-N-acetyl-3-O-(1-carboxyvinyl)-D-glucosamine → NADP+ + UDP-N-acetylmuramate  (cytosol)
   Genes: WP_089218305.1

89. UDP-N-acetylmuramoyl-L-alanine synthetase (UAMAS), EC 6.3.2.8
   L-Alanine + ATP + UDP-N-acetylmuramate → ADP + H+ + Phosphate + UDP-N-acetylmuramoyl-L-alanine  (cytosol)
   Genes: WP_089218190.1

90. UDP-N-acetylmuramoyl-L-alanyl-D-glutamate synthetase (UAMAGS), EC 6.3.2.9
   ATP + D-Glutamate + UDP-N-acetylmuramoyl-L-alanine → ADP + H+ + Phosphate + UDP-N-acetylmuramoyl-L-alanyl-D-glutamate  (cytosol)
   Genes: WP_089218187.1

91. UDP-N-acetylmuramoyl-L-alanyl-D-glutamyl-meso-2,6-diaminopimelate synthetase (UAAGDS), EC 6.3.2.13
   Meso-2,6-Diaminoheptanedioate + ATP + UDP-N-acetylmuramoyl-L-alanyl-D-glutamate → ADP + H+ + Phosphate + UDP-N-acetylmuramoyl-L-alanyl-D-gamma-glutamyl-meso-2,6-diaminopimelate  (cytosol)
   Genes: WP_089218185.1

92. Alpha-D-glucose cytidylyltransferase (G1PCTYT), EC 2.7.7.33
   CTP + D-Glucose 1-phosphate + H+ ⇌ Diphosphate + CDP-glucose  (cytosol)
   Genes: WP_089220742.1

93. CDP glucose 4 6 dehydratase (CDPGLC46DH), EC 4.2.1.45
   CDP-glucose → H2O + CDP-4-dehydro-6-deoxy-D-glucose  (cytosol)

94. CDP 4 dehydro 6 deoxyglucose reductase (CDP4D6DGLCRx)
   H+ + NADH + CDP-4-dehydro-6-deoxy-D-glucose → H2O + NAD+ + CDP-4-dehydro-3-6-dideoxy-D-glucose  (cytosol)

95. CDP abequose synthase (CDPABEQS)
   H+ + NADH + CDP-4-dehydro-3-6-dideoxy-D-glucose → NAD+ + CDP-abequose  (cytosol)

96. Abequosyl transferase (UDCPAT)
   CDP-abequose + Undecaprenyl diphosphate galactose-rhamnose-mannose → CDP + H+ + Undecaprenyl diphosphate galactose-rhamnose-mannose-abequose  (cytosol)

97. O-antigen Acetyl-Transferase (OACT)
   Acetyl-CoA + Undecaprenyl diphosphate galactose-rhamnose-mannose-abequose → CoA + Undecaprenyl diphosphate galactose-rhamnose-mannose-abequose-acetyl  (cytosol)

98. Glucose-1-phosphate thymidylyltransferase (G1PTT), EC 2.7.7.24
   DTTP + D-Glucose 1-phosphate + H+ → DTDPglucose + Diphosphate  (cytosol)
   Genes: WP_089220742.1 or WP_089221422.1

99. DTDPglucose 4,6-dehydratase (TDPGDH), EC 4.2.1.46
   DTDPglucose → DTDP-4-dehydro-6-deoxy-D-glucose + H2O  (cytosol)
   Genes: WP_089221424.1

100. DTDP-4-dehydrorhamnose 3,5-epimerase (TDPDRE), EC 5.1.3.13
   DTDP-4-dehydro-6-deoxy-D-glucose → DTDP-4-dehydro-6-deoxy-L-mannose  (cytosol)
   Genes: WP_089221425.1

101. DTDP-4-dehydrorhamnose reductase (TDPDRR), EC 1.1.1.133
   DTDP-4-dehydro-6-deoxy-L-mannose + H+ + NADPH → DTDP-L-rhamnose + NADP+  (cytosol)
   Genes: WP_089221423.1

102. Rhamnosyl transferase (UDCPRT)
   DTDP-L-rhamnose + Undecaprenyl diphosphate galactose → DTDP + H+ + Undecaprenyl diphosphate galactose-rhamnose  (cytosol)

103. Mannosyl transferase (UDCPMT)
   GDP-D-mannose + Undecaprenyl diphosphate galactose-rhamnose → GDP + H+ + Undecaprenyl diphosphate galactose-rhamnose-mannose  (cytosol)

104. UTP-glucose-1-phosphate uridylyltransferase (irreversible) (GALUi), EC 2.7.7.9
   D-Glucose 1-phosphate + H+ + UTP → Diphosphate + UDPglucose  (cytosol)
   Genes: WP_089218346.1 or WP_089219548.1

105. UDPglucose 6-dehydrogenase (UDPGD), EC 1.1.1.22
   H2O + 2 NAD+ + UDPglucose → 3 H+ + 2 NADH + UDP-D-glucuronate  (cytosol)
   Genes: WP_089219570.1

106. Glutamine-fructose-6-phosphate transaminase (GF6PTA), EC 2.6.1.16
   D-Fructose 6-phosphate + L-Glutamine → D-Glucosamine 6-phosphate + L-Glutamate  (cytosol)
   Genes: WP_089217689.1 or WP_089219100.1

107. Phosphoglucosamine mutase (PGAMT), EC 5.4.2.10
   D-Glucosamine 1-phosphate ⇌ D-Glucosamine 6-phosphate  (cytosol)
   Genes: WP_089220223.1

108. Glutamate racemase (GLUR), EC 5.1.1.3
   D-Glutamate ⇌ L-Glutamate  (cytosol)
   Genes: WP_089217797.1

109. Myo-inositol 1-phosphatase (MI1PP), EC 3.1.3.25
   H2O + 1D-myo-Inositol 1-phosphate → Myo-Inositol + Phosphate  (cytosol)
   Genes: WP_089219756.1 or WP_089220947.1

110. Phosphlipase A (phosphatidylethanolamine) (PLIPA2)
   H2O + 0.02 Phosphatidylethanolamine (ecoli) → H+ + 0.36 Hexadecanoate (n-C16:0) + 0.07 Hexadecenoate (n-C16:1) + 0.5 Octadecenoate (n-C18:1) + 0.02 Tetradecanoate (n-C14:0) + 0.05 Tetradecenoate (n-C14:1) + 0.02 Acyl-glycerophosphoethanolamine (E.coli)  (cytosol)
   Genes: WP_037444207.1

111. Lysophospholipase L (acyl-glycerophosphoethanolamine) (LPLIPA2)
   H2O + 0.02 Acyl-glycerophosphoethanolamine (E.coli) → Sn-Glycero-3-phosphoethanolamine + H+ + 0.36 Hexadecanoate (n-C16:0) + 0.07 Hexadecenoate (n-C16:1) + 0.5 Octadecenoate (n-C18:1) + 0.02 Tetradecanoate (n-C14:0) + 0.05 Tetradecenoate (n-C14:1)  (cytosol)
   Genes: WP_089220636.1

112. Undecaprenyl-diphosphatase (UDCPDP)
   H2O + Undecaprenyl diphosphate → H+ + Phosphate + Undecaprenyl phosphate  (cytosol)
   Genes: WP_089220846.1

113. Undecaprenol-phosphate galactosephosphotransferase (UDCPGT)
   2 H+ + Undecaprenyl phosphate + UDPgalactose → UMP + Undecaprenyl diphosphate galactose  (cytosol)

114. GDP-mannose phyrophosphatase (GDPMNP), EC 3.6.1.21
   GDP-D-mannose + H2O → GMP + 2 H+ + D-Mannose 1-phosphate  (cytosol)

115. Mannose-1-phosphate guanylyltransferase (GDP) (MAN1PT2), EC 2.7.7.22
   GDP + H+ + D-Mannose 1-phosphate → GDP-D-mannose + Phosphate  (cytosol)
   Genes: WP_089218408.1